# RNA processing > RNA 3'-end processing > snRNA maturation

Organism: Coffea canephora
Source: MapMan bin assignment (PLAZA 5.0)

RNA processing > RNA 3'-end processing > snRNA maturation > DSP snRNA processing complex (7):
- Cc04_g16190
- Cc01_g00100
- Cc02_g29630
- Cc02_g22840
- Cc07_g20890
- Cc04_g10880
- Cc06_g00730

Identifier: 16.3.2
Parent bin: RNA processing > RNA 3'-end processing
Child terms with annotated genes: RNA processing > RNA 3'-end processing > snRNA maturation > DSP snRNA processing complex (7)
